A KEGG organism pathway
Organism: Acinetobacter suaedae (Prokaryotes > Bacteria > other Gammaproteobacteria > Acinetobacter)
Genes are placed on KEGG's reference pathway by orthology. The organism may not use every step.
Only part of this genome's gene assignments is listed here.

## Genes
- pnp (F2A31_13835): polyribonucleotide nucleotidyltransferase [K00962; EC 2.7.7.8]
- ruvC (F2A31_08915): crossover junction endodeoxyribonuclease RuvC [K01159; EC 3.1.21.10]
- dnaB (F2A31_09655): replicative DNA helicase [K02314; EC 5.6.2.3]
- polA (F2A31_12545): DNA polymerase I [K02335; EC 2.7.7.7]
- dnaE (F2A31_06835): DNA polymerase III subunit alpha [K02337; EC 2.7.7.7]
- holA (F2A31_12975): DNA polymerase III subunit delta [K02340; EC 2.7.7.7]
- ssb (F2A31_00880): single-strand DNA-binding protein [K03111]
- sbcD (F2A31_11265): DNA repair protein SbcD/Mre11 [K03547]
- ruvB (F2A31_04795): holliday junction DNA helicase RuvB [K03551; EC 5.6.2.4]
- recA (F2A31_06610): recombination protein RecA [K03553]
- recD (F2A31_13850): exodeoxyribonuclease V alpha subunit [K03581; EC 3.1.11.5]
- F2A31_13860: exonuclease V subunit gamma [K03583; EC 3.1.11.5]
- recO (F2A31_05010): DNA repair protein RecO (recombination protein O) [K03584]
- recF (F2A31_00015): DNA replication and repair protein RecF [K03629]
- recN (F2A31_14055): DNA repair protein RecN (Recombination protein N) [K03631]
- recG (F2A31_01860): ATP-dependent DNA helicase RecG [K03655; EC 5.6.2.4]
- F2A31_13805: primosomal protein N' [K04066; EC 5.6.2.4]
- recJ (F2A31_00755): single-stranded-DNA-specific exonuclease [K07462; EC 3.1.-.-]
- dnaQ (F2A31_10115): ribonuclease HI / DNA polymerase III subunit epsilon [K14159; EC 3.1.26.4, 2.7.7.7]

Name of this pathway: Homologous recombination - Acinetobacter suaedae
KEGG pathway asue03440
Class: Genetic Information Processing > Replication and repair
